MapMan bin: Lipid metabolism > glycerolipid biosynthesis > phosphatidylcholine > phospho-base N-methyltransferase
Species: Vaccinium macrocarpon
Database: MapMan bin assignment (PLAZA 5.0)
Identifier: 5.2.5.1
Parent bin: Lipid metabolism > glycerolipid biosynthesis > phosphatidylcholine

Genes assigned to this bin (1):
- vmacro16412
